Lipoprotein biosynthesis (diacylglyceryl transfer) in Methylotenera mobilis JLW8

Class: Protein modification. Proteins placed by automatic annotation (unreviewed entries).

Member: phosphatidylglycerol--prolipoprotein diacylglyceryl transferase (EC 2.5.1.145). Genes: lgt (Mmol_0386, C6WTH4)
  L-cysteinyl-[prolipoprotein] + a 1,2-diacyl-sn-glycero-3-phospho-(1'-sn-glycerol) = an S-1,2-diacyl-sn-glyceryl-L-cysteinyl-[prolipoprotein] + sn-glycerol 1-phosphate + H(+) [RHEA:56712]
